Organism: Mus musculus
Source: Rat Genome Database Pathway Ontology annotations
Evidence codes: ISO sequence orthology

Genes annotated directly (1):
- Mbl2 (mannose-binding lectin (protein C) 2): ISO PMID:9920905

Pathway: lectin complement pathway
The lectin pathway is one of the three biochemical pathways of the complement system. It is activated by microbial polysaccharides binding to circulating lectins.
Identifier: PW:0000504
Parent terms: is a complement system pathway
